Organism: Alpinimonas psychrophila. Proteins placed by automatic annotation (unreviewed entries).

Sub-pathway: 3,4-dihydroxybenzoate from 3-dehydroquinate
Step 2 of 2: 3-dehydroshikimate dehydratase (EC 4.2.1.118). Genes: FB555_000961 (A0A7W3JTC3)
  3-dehydroshikimate = 3,4-dihydroxybenzoate + H2O [RHEA:24848]

Pathway: 3,4-dihydroxybenzoate biosynthesis (aromatic compound metabolism) in Alpinimonas psychrophila.
